MapMan bin: RNA processing > organelle machinery > ribonuclease activities > endoribonuclease (RNC3/4)
Species: Cucumis sativus L.
Database: MapMan bin assignment (PLAZA 5.0)
Identifier: 16.11.1.8
Parent bin: RNA processing > organelle machinery > ribonuclease activities

Genes assigned to this bin (1):
- CsaV3_3G043900
